AGORA2 Kytococcus sedentarius 1083 KSED: Purine catabolism
Organism: Kytococcus sedentarius 1083 KSED
9 reactions and 11 genes.
Reactions are grouped by the subsystem they have in other AGORA2 strains.

reaction | equation | compartment | EC | gene rule | PMID
5aizc decarboxylase | 5-amino-1-(5-phospho-D-ribosyl)imidazole-4-carboxylate + proton → 5-amino-1-(5-phospho-D-ribosyl)imidazole + Carbon dioxide | cytoplasm | 4.1.1.21 | (Kytococcus_sedentarius_1083_KSED__.RAST.CDS.790 and Kytococcus_sedentarius_1083_KSED__.RAST.CDS.789) or Kytococcus_sedentarius_1083_KSED__.RAST.CDS.789 or Kytococcus_sedentarius_1083_KSED__.RAST.CDS.790 | -
Adenosine Deaminase | Adenosine + Water + proton → Inosine + Ammonium | cytoplasm | 3.5.4.4 | Kytococcus_sedentarius_1083_KSED__.RAST.CDS.651 or Kytococcus_sedentarius_1083_KSED__.RAST.CDS.194 | -
Purine-Nucleoside Phosphorylase (Inosine) | Inosine + hydrogenphosphate ⇌ Hypoxanthine + alpha-D-Ribose 1-phosphate | cytoplasm | 2.4.2.1, 2.4.2.15 | Kytococcus_sedentarius_1083_KSED__.RAST.CDS.1534 or Kytococcus_sedentarius_1083_KSED__.RAST.CDS.921 | -
Purine-Nucleoside Phosphorylase (Deoxyinosine) | Deoxyinosine + hydrogenphosphate ⇌ 2-Deoxy-D-ribose 1-phosphate + Hypoxanthine | cytoplasm | 2.4.2.1, 2.4.2.4 | Kytococcus_sedentarius_1083_KSED__.RAST.CDS.921 or Kytococcus_sedentarius_1083_KSED__.RAST.CDS.1534 | -
Purine-Nucleoside Phosphorylase (Deoxyadenosine) | 2-deoxyadenosine + hydrogenphosphate ⇌ 2-Deoxy-D-ribose 1-phosphate + Adenine | cytoplasm | 2.4.2.1 | Kytococcus_sedentarius_1083_KSED__.RAST.CDS.921 or Kytococcus_sedentarius_1083_KSED__.RAST.CDS.1534 | -
Purine-Nucleoside Phosphorylase (Deoxyguanosine) | Deoxyguanosine + hydrogenphosphate ⇌ 2-Deoxy-D-ribose 1-phosphate + Guanine | cytoplasm | 2.4.2.1, 2.4.2.4 | Kytococcus_sedentarius_1083_KSED__.RAST.CDS.1534 or Kytococcus_sedentarius_1083_KSED__.RAST.CDS.921 | -
Purine-Nucleoside Phosphorylase (Guanosine) | Guanosine + hydrogenphosphate ⇌ Guanine + alpha-D-Ribose 1-phosphate | cytoplasm | 2.4.2.1, 2.4.2.15 | Kytococcus_sedentarius_1083_KSED__.RAST.CDS.1534 or Kytococcus_sedentarius_1083_KSED__.RAST.CDS.921 | -
5-Nucleotidase (IMP) | Water + IMP → Inosine + hydrogenphosphate | cytoplasm | 3.1.3.5, 3.1.3.99 | Kytococcus_sedentarius_1083_KSED__.RAST.CDS.1526 or Kytococcus_sedentarius_1083_KSED__.RAST.CDS.1525 or Kytococcus_sedentarius_1083_KSED__.RAST.CDS.323 | -
xanthine phosphoribosyltransferase | 5-Phospho-alpha-D-ribose 1-diphosphate + Xanthine → Diphosphate + Xanthosine 5-phosphate | cytoplasm | 2.4.2.22, 2.4.2.8 | Kytococcus_sedentarius_1083_KSED__.RAST.CDS.1399 or Kytococcus_sedentarius_1083_KSED__.RAST.CDS.756 | -